# Biosynthesis of various plant secondary metabolites - Companilactobacillus crustorum
KEGG pathway lct00999
Organism: Companilactobacillus crustorum (Prokaryotes > Bacteria > Bacilli > Companilactobacillus)
The steps and any description are KEGG's general ones. This genome's genes are matched to them by orthology.
Class: Metabolism > Biosynthesis of other secondary metabolites

[Reactions]
* L-Methionine => S-Adenosyl-L-methionine. Orthophosphate + Diphosphate + S-Adenosyl-L-methionine <=> ATP + L-Methionine + H2O (R00177, EC 2.5.1.6). Catalysed by S-adenosylmethionine synthetase: BI355_1454.
* cis-beta-D-Glucosyl-2-hydroxycinnamate => cis-2-Hydroxycinnamate. cis-beta-D-Glucosyl-2-hydroxycinnamate + H2O <=> cis-2-Hydroxycinnamate + D-Glucose (R04998, EC 3.2.1.21). Catalysed by beta-glucosidase: BI355_0704.
